# Pantothenate and CoA biosynthesis - Rathayibacter tanaceti
KEGG pathway rte00770
Organism: Rathayibacter tanaceti (Prokaryotes > Bacteria > Actinomycetota > Rathayibacter)
Projected from a reference pathway through KEGG orthologs, so not all of it need apply to this organism.
Only part of this genome's gene assignments is listed here.
Class: Metabolism > Metabolism of cofactors and vitamins

## Reactions
- 3-Methyl-2-oxobutanoic acid => 2-Dehydropantoate. 5,10-Methylenetetrahydrofolate + 3-Methyl-2-oxobutanoic acid + H2O <=> Tetrahydrofolate + 2-Dehydropantoate (R01226, EC 2.1.2.11). Catalysed by 3-methyl-2-oxobutanoate hydroxymethyltransferase: panB (GSU10_07740).
- Pantetheine 4'-phosphate <=> Dephospho-CoA. ATP + Pantetheine 4'-phosphate <=> Diphosphate + Dephospho-CoA (R03035, EC 2.7.7.3). Catalysed by pantetheine-phosphate adenylyltransferase: coaD (GSU10_09075).
- L-Valine <=> 3-Methyl-2-oxobutanoic acid. L-Valine + 2-Oxoglutarate <=> 3-Methyl-2-oxobutanoic acid + L-Glutamate (R01214, EC 2.6.1.42). Catalysed by branched-chain amino acid aminotransferase: GSU10_05260.
- Pyruvate => (S)-2-Acetolactate. (S)-2-Acetolactate + CO2 <=> 2 Pyruvate (R00226, EC 2.2.1.6). Catalysed by acetolactate synthase I/III small subunit: ilvN (GSU10_05145).
- (S)-2-Acetolactate => (R)-2,3-Dihydroxy-3-methylbutanoate. (R)-2,3-Dihydroxy-3-methylbutanoate + NADP+ <=> (S)-2-Acetolactate + NADPH + H+ (R04439, EC 1.1.1.86). Catalysed by ketol-acid reductoisomerase: ilvC (GSU10_05150).
- (R)-2,3-Dihydroxy-3-methylbutanoate => 3-Methyl-2-oxobutanoic acid. (R)-2,3-Dihydroxy-3-methylbutanoate <=> 3-Methyl-2-oxobutanoic acid + H2O (R04441, EC 4.2.1.9). Catalysed by dihydroxy-acid dehydratase: ilvD (GSU10_05135).
- 5,6-Dihydrouracil => 3-Ureidopropionate. 5,6-Dihydrouracil + H2O <=> 3-Ureidopropionate (R02269, EC 3.5.2.2). Catalysed by dihydropyrimidinase: hydA (GSU10_08565).
- 3-Ureidopropionate => beta-Alanine. 3-Ureidopropionate + H2O <=> beta-Alanine + CO2 + Ammonia (R00905, EC 3.5.1.6). Catalysed by beta-ureidopropionase / N-carbamoyl-L-amino-acid hydrolase: GSU10_14035.

## Modules complete in this genome
- Valine/isoleucine biosynthesis, pyruvate => valine / 2-oxobutanoate => isoleucine (M00019)
- Coenzyme A biosynthesis, pantothenate => CoA (M00120)
